Chronic myeloid leukemia - Eumetopias jubatus (Steller sea lion)
KEGG pathway eju05220
Organism: Eumetopias jubatus (Steller sea lion) (Eukaryotes > Animals > Mammals > Carnivora)
Derived from the reference map by orthology, which does not show that the pathway is active here.
Class: Human Diseases > Cancer: specific types

Interactions and regulation (reference wiring, genes placed by orthology)
- ABL1/BCR activates GRB2 and STAT5B/114201340 [STAT5A].
- ABL1/BCR activates the complex of CRKL/CRK + CBL and SHC1 group (SHC1, SHC2, SHC3, SHC4) by phosphorylation.
- ABL1/BCR acts indirectly on MYC.
- The complex of CRKL/CRK + CBL activates PIK3CB group (PIK3CB, PIK3CA, PIK3CD, PIK3R3, PIK3R1, PIK3R2).
- PIK3CB group is linked to AKT2 group (AKT2, AKT1, AKT3, 114203265 [AKT]) via Phosphatidylinositol-3,4,5-trisphosphate.
- AKT2 group activates CHUK/IKBKB/IKBKG and MDM2 by phosphorylation.
- AKT2 group inhibits BAD and CDKN1B by phosphorylation.
- BAD inhibits BCL2L1.
- CHUK/IKBKB/IKBKG phosphorylates NFKBIA.
- MDM2 inhibits TP53.
- GRB2 activates GAB2 and SOS2/SOS1.
- GAB2 activates PIK3CB group and PTPN11/114213370 [PTPN11].
- SOS2/SOS1 activates HRAS/KRAS/NRAS.
- HRAS/KRAS/NRAS activates BRAF/RAF1/ARAF.
- BRAF/RAF1/ARAF activates MAP2K1/MAP2K2 by phosphorylation.
- MAP2K1/MAP2K2 activates MAPK1/MAPK3 by phosphorylation.
- STAT5B/114201340 [STAT5A] induces expression of BCL2L1.
- NFKB1/RELA dissociates from NFKBIA.
- 114218214 [CDKN2A] has lost its interaction with MDM2.
- TP53 induces expression of CDKN1A.
- CDKN1A inhibits the complex of CDK4/CDK6 + CCND1.
- The complex of CDK4/CDK6 + CCND1 phosphorylates RB1.
- 114218214 [CDKN2A] has lost its interaction with the complex of CDK4/CDK6 + CCND1.
- TP53 has lost its interaction with CDKN1A, GADD45A/GADD45G/GADD45B, BAX, BAK1, DDB2 and POLK.
- E2F1 group (E2F1, E2F2, E2F3, 114203528 [transcription factor E2F2]) dissociates from RB1.
- TGFB1/TGFB2/TGFB3 activates the complex of TGFBR2 + TGFBR1.
- The complex of TGFBR2 + TGFBR1 activates SMAD3 by phosphorylation.
- SMAD4 binds SMAD3.
- MECOM activates the complex of HDAC2/HDAC1 + CTBP1/CTBP2.
- MECOM/RUNX1 activates the complex of HDAC2/HDAC1 + CTBP1/CTBP2.

Genes
- PIK3CB (114205617): phosphatidylinositol 4,5-bisphosphate 3-kinase catalytic subunit beta isoform isoform X1 [K00922; EC 2.7.1.153]
- PIK3CA (114206954): phosphatidylinositol 4,5-bisphosphate 3-kinase catalytic subunit alpha isoform [K00922; EC 2.7.1.153]
- PIK3CD (114213130): phosphatidylinositol 4,5-bisphosphate 3-kinase catalytic subunit delta isoform isoform X1 [K00922; EC 2.7.1.153]
- CDK4 (114214999): cyclin-dependent kinase 4 [K02089; EC 2.7.11.22]
- CDK6 (114221423): cyclin-dependent kinase 6 [K02091; EC 2.7.11.22]
- BAD (114220328): bcl2-associated agonist of cell death [K02158]
- BAX (114199627): apoptosis regulator BAX isoform X1 [K02159]
- NFKB1 (114199341): nuclear factor NF-kappa-B p105 subunit isoform X1 [K02580]
- PIK3R3 (114224308): phosphatidylinositol 3-kinase regulatory subunit gamma [K02649]
- PIK3R1 (114224631): phosphatidylinositol 3-kinase regulatory subunit alpha isoform X1 [K02649]
- PIK3R2 (114226659): phosphatidylinositol 3-kinase regulatory subunit beta [K02649]
- HRAS (114201560): GTPase HRas isoform X1 [K02833]
- SOS2 (114211897): son of sevenless homolog 2 [K03099]
- SOS1 (114219700): son of sevenless homolog 1 isoform X1 [K03099]
- POLK (114217663): DNA polymerase kappa [K03511; EC 2.7.7.7]
- GRB2 (114216301): growth factor receptor-bound protein 2 [K04364]
- BRAF (114211580): serine/threonine-protein kinase B-raf isoform X1 [K04365; EC 2.7.11.1]
- RAF1 (114207692): RAF proto-oncogene serine/threonine-protein kinase isoform X1 [K04366; EC 2.7.11.1]
- MAP2K1 (114206298): dual specificity mitogen-activated protein kinase kinase 1 [K04368; EC 2.7.12.2]
- MAP2K2 (114226331): dual specificity mitogen-activated protein kinase kinase 2 [K04369; EC 2.7.12.2]
- MAPK1 (114202353): mitogen-activated protein kinase 1 [K04371; EC 2.7.11.24]
- MAPK3 (114214409): mitogen-activated protein kinase 3 [K04371; EC 2.7.11.24]
- MYC (114211166): myc proto-oncogene protein isoform X1 [K04377]
- TGFBR2 (114212271): TGF-beta receptor type-2 isoform X1 [K04388; EC 2.7.11.30]
- GADD45A (114208474): growth arrest and DNA damage-inducible protein GADD45 alpha [K04402]
- GADD45G (114219801): growth arrest and DNA damage-inducible protein GADD45 gamma [K04402]
- GADD45B (114226210): growth arrest and DNA damage-inducible protein GADD45 beta [K04402]
- CRKL (114201951): crk-like protein [K04438]
- CRK (114213901): adapter molecule crk isoform X1 [K04438]
- TP53 (114225325): cellular tumor antigen p53 isoform X1 [K04451]
- 114203265: RAC-beta serine/threonine-protein kinase [K04456; EC 2.7.11.1]
- AKT2 (114203268): RAC-beta serine/threonine-protein kinase [K04456; EC 2.7.11.1]
- AKT1 (114206518): RAC-alpha serine/threonine-protein kinase isoform X1 [K04456; EC 2.7.11.1]
- AKT3 (114215523): RAC-gamma serine/threonine-protein kinase isoform X1 [K04456; EC 2.7.11.1]
- MECOM (114209093): MDS1 and EVI1 complex locus protein [K04462; EC 2.1.1.367]
- CHUK (114205217): inhibitor of nuclear factor kappa-B kinase subunit alpha isoform X1 [K04467; EC 2.7.11.10]
- CTBP1 (114196728): C-terminal-binding protein 1 isoform X1 [K04496; EC 1.1.1.428]
- CTBP2 (114221816): C-terminal-binding protein 2 isoform X1 [K04496; EC 1.1.1.428]
- SMAD4 (114204951): mothers against decapentaplegic homolog 4 isoform X1 [K04501]
- CCND1 (114220310): G1/S-specific cyclin-D1 [K04503]
- BCL2L1 (114220677): bcl-2-like protein 1 isoform X1 [K04570]
- TGFBR1 (114213480): TGF-beta receptor type-1 isoform X1 [K04674; EC 2.7.11.30]
- CBL (114211393): E3 ubiquitin-protein ligase CBL isoform X1 [K04707; EC 2.3.2.27]
- NFKBIA (114217931): NF-kappa-B inhibitor alpha isoform X1 [K04734]
- RELA (114220346): transcription factor p65 [K04735]
- HDAC2 (114209980): histone deacetylase 2 isoform X1 [K06067; EC 3.5.1.98]
- HDAC1 (114216997): histone deacetylase 1 [K06067; EC 3.5.1.98]
- SHC1 (114198628): SHC-transforming protein 1 isoform X1 [K06279]
- RB1 (114210238): retinoblastoma-associated protein [K06618]
- ABL1 (114198844): tyrosine-protein kinase ABL1 [K06619; EC 2.7.10.2]
- E2F3 (114212498): transcription factor E2F3 isoform X1 [K06620]
- 114218214: tumor suppressor ARF-like isoform X1 [K06621]
- CDKN1B (114221704): cyclin-dependent kinase inhibitor 1B [K06624]
- CDKN1A (114222230): cyclin-dependent kinase inhibitor 1 [K06625]
- MDM2 (114214910): E3 ubiquitin-protein ligase Mdm2 isoform X1 [K06643; EC 2.3.2.27]
- IKBKB (114224851): inhibitor of nuclear factor kappa-B kinase subunit beta isoform X1 [K07209; EC 2.7.11.10]
- IKBKG (114203804): NF-kappa-B essential modulator [K07210]
- 114213370: LOW QUALITY PROTEIN: tyrosine-protein phosphatase non-receptor type 11-like [K07293; EC 3.1.3.48]
- PTPN11 (114219111): tyrosine-protein phosphatase non-receptor type 11 isoform X1 [K07293; EC 3.1.3.48]
- KRAS (114216565): GTPase KRas isoform X1 [K07827]
- NRAS (114207931): GTPase NRas [K07828]
- GAB2 (114218798): GRB2-associated-binding protein 2 [K08091]
- RUNX1 (114218980): runt-related transcription factor 1 [K08367]
- ARAF (114216801): serine/threonine-protein kinase A-Raf [K08845; EC 2.7.11.1]
- BCR (114201485): breakpoint cluster region protein [K08878; EC 2.7.11.1]
- E2F2 (114203527): transcription factor E2F2-like [K09389]
- 114203528: transcription factor E2F2-like isoform X1 [K09389]
- DDB2 (114215282): DNA damage-binding protein 2 [K10140]
- 114201340: signal transducer and activator of transcription 5A [K11223]
- STAT5B (114201399): signal transducer and activator of transcription 5B isoform X1 [K11224]
- TGFB1 (114202548): transforming growth factor beta-1 proprotein isoform X1 [K13375]
- TGFB2 (114210508): transforming growth factor beta-2 proprotein isoform X1 [K13376]
- TGFB3 (114207516): transforming growth factor beta-3 proprotein isoform X1 [K13377]
- BAK1 (114222181): bcl-2 homologous antagonist/killer [K14021]
- SHC2 (114226321): SHC-transforming protein 2 [K17447]
- SHC3 (114219804): SHC-transforming protein 3 [K17448]
- SHC4 (114206514): SHC-transforming protein 4 [K17449]
- E2F1 (114220748): transcription factor E2F1 [K17454]
- SMAD3 (114206573): mothers against decapentaplegic homolog 3 isoform X1 [K23605]
